Organism: Bacteroides sp. 1_1_14
Category: Metabolite Pathway / Metabolic
Propagated by homology from SMP0000903

Summary:
The degradation of galactose, also known as Leloir pathway, requires 3 main enzymes once Beta-D-galactose has been converted to galactose through an Aldose-1-epimerase. These are: galactokinase , galactose-1-phosphate uridylyltransferase and UDP-glucose 4-epimerase. Beta-D-galactose can be uptaken from the environment through a galactose proton symporter. It can also be produced by lactose degradation involving a lactose permease to uptake lactose from the environment and a beta-galactosidase to turn lactose into Beta-D-galactose. Galactose is degraded through the following process: Beta-D-galactose is introduced into the cytoplasm through a galactose proton symporter, or it can be synthesized from an alpha lactose that is introduced into the cytoplasm through a lactose permease. Alpha lactose interacts with water through a beta-galactosidase resulting in a beta-D-glucose and beta-D-galactose. Beta-D-galactose is isomerized into D-galactose. D-Galactose undergoes phosphorylation through a galactokinase, hence producing galactose 1 phosphate. On the other side of the pathway, a gluose-1-phosphate (product of the interaction of alpha-D-glucose 6-phosphate with a phosphoglucomutase resulting in a alpha-D-glucose-1-phosphate, an isomer of Glucose 1-phosphate, or an isomer of Beta-D-glucose 1-phosphate) interacts with UTP and a hydrogen ion in order to produce a uridine diphosphate glucose. This is followed by the interaction of galactose-1-phosphate with an established amount of uridine diphosphate glucose through a galactose-1-phosphate uridylyltransferase, which in turn output a glucose-1-phosphate and a uridine diphosphate galactose. The glucose -1-phosphate is transformed into a uridine diphosphate glucose through UTP--glucose-1-phosphate uridylyltransferase. The product, uridine diphosphate glucose, can undergo a reversible reaction in which it can be turned into uridine diphosphategalactose through an UDP-glucose 4-epimerase, and so the cycle can keep going as long as more lactose or galactose is imported into the cell.

Reactions among these elements:
1. α-Lactose + Water => 2 D-Galactose; catalysed by Beta-galactosidase
2. α-D-Glucose <=> β-D-Glucose; catalysed by Aldose 1-epimerase
3. β-D-glucose 1-phosphate => α-D-glucose-1-phosphate
4. α-D-glucose-1-phosphate <=> Glucose 1-phosphate
5. Glucose 1-phosphate => Glucose 6-phosphate; catalysed by phosphoglucomutase
6. Glucose 6-phosphate <=> α-D-glucose-1-phosphate; catalysed by phosphoglucomutase
7. β-D-glucose 1-phosphate <=> Glucose 1-phosphate
8. β-D-Glucose 6-phosphate => Glucose 6-phosphate; catalysed by Aldose 1-epimerase
9. β-D-Glucose 6-phosphate <=> Glucose 1-phosphate; catalysed by phosphoglucomutase
10. Uridine diphosphate glucose + Galactose 1-phosphate <=> Uridine diphosphategalactose + Glucose 1-phosphate; catalysed by UDP-glucose 4-epimerase
11. Uridine diphosphategalactose => Uridine diphosphate glucose; catalysed by UDP-glucose 4-epimerase

Proteins:
Transporter; Galactokinase; Aldose 1-epimerase; Beta-galactosidase; Phosphoglucomutase; Phosphomannomutase; Glucose-1-phosphate thymidylyltransferase; UDP-glucose 4-epimerase; Membrane protein; Oxidoreductase

Genes in the diagram:
HMPREF9007_02223, HMPREF9007_02000, HMPREF9007_01154, HMPREF9007_00083, HMPREF9007_04668

Compounds and other labels in the diagram:
D-Galactose; Disulfide ; Galactose 1-phosphate; Gluconeogenesis; Glucose 1-phosphate; Glucose 6-phosphate; L-Malic acid; Protein; Pyridine; Uridine diphosphategalactose; Uridine diphosphate glucose; Uridine triphosphate; α-D-Glucose; α-D-glucose-1-phosphate; α-Lactose; β-D-Galactose; β-D-Glucose; β-D-glucose 1-phosphate; β-D-Glucose 6-phosphate

Pathway: Galactose Degradation/Leloir Pathway (SMP0437228)